Pathway: Peptidoglycan biosynthesis - Reichenbachiella agarivorans
KEGG pathway rek00550
Organism: Reichenbachiella agarivorans (Prokaryotes > Bacteria > Bacteroidota > Reichenbachiella)
Derived from the reference map by orthology, which does not show that the pathway is active here.
Class: Metabolism > Glycan biosynthesis and metabolism

Peptidoglycan is a macromolecule made of long aminosugar strands cross-linked by short peptides. It forms the cell wall in bacteria surrounding the cytoplasmic membrane. The glycan strands are typically comprised of repeating N-acetylglucosamine (GlcNAc) and N-acetylmuramic acid (MurNAc) disaccharides. Each MurNAc is linked to a peptide of three to five amino acid residues. Disaccharide subunits are first assembled on the cytoplasmic side of the bacterial membrane on a polyisoprenoid anchor (lipid I and II). Polymerization of disaccharide subunits by transglycosylases and cross-linking of glycan strands by transpeptidases occur on the other side of the membrane. Bacterial cell wall biosynthesis inhibitors form a major class of antibiotics.

Reactions
  UDP-N-acetyl-alpha-D-glucosamine => UDP-N-acetyl-3-(1-carboxyvinyl)-D-glucosamine. Phosphoenolpyruvate + UDP-N-acetyl-alpha-D-glucosamine <=> UDP-N-acetyl-3-(1-carboxyvinyl)-D-glucosamine + Orthophosphate (R00660, EC 2.5.1.7). Catalysed by UDP-N-acetylglucosamine 1-carboxyvinyltransferase: murA (N6H18_01890).
  UDP-N-acetyl-3-(1-carboxyvinyl)-D-glucosamine => UDP-N-acetylmuramate. UDP-N-acetylmuramate + NAD+ <=> UDP-N-acetyl-3-(1-carboxyvinyl)-D-glucosamine + NADH + H+ (R03191, EC 1.3.1.98). Catalysed by UDP-N-acetylmuramate dehydrogenase: murB (N6H18_12265).
  UDP-N-acetylmuramate => UDP-N-acetylmuramoyl-L-alanine. ATP + UDP-N-acetylmuramate + L-Alanine <=> ADP + Orthophosphate + UDP-N-acetylmuramoyl-L-alanine (R03193, EC 6.3.2.8). Catalysed by UDP-N-acetylmuramate--alanine ligase: murC (N6H18_10315).
  UDP-N-acetylmuramoyl-L-alanine => UDP-N-acetylmuramoyl-L-alanyl-D-glutamate. ATP + UDP-N-acetylmuramoyl-L-alanine + D-Glutamate <=> ADP + Orthophosphate + UDP-N-acetylmuramoyl-L-alanyl-D-glutamate (R02783, EC 6.3.2.9). Catalysed by UDP-N-acetylmuramoylalanine--D-glutamate ligase: murD (N6H18_10300).
  UDP-N-acetylmuramoyl-L-alanyl-gamma-D-glutamyl-L-lysine + D-Alanyl-D-alanine => UDPMurNAc(oyl-L-Ala-D-gamma-Glu-L-Lys-D-Ala-D-Ala). ATP + UDP-N-acetylmuramoyl-L-alanyl-gamma-D-glutamyl-L-lysine + D-Alanyl-D-alanine <=> ADP + Orthophosphate + UDPMurNAc(oyl-L-Ala-D-gamma-Glu-L-Lys-D-Ala-D-Ala) (R04573, EC 6.3.2.10). Catalysed by Alr-MurF fusion protein: N6H18_01540; UDP-N-acetylmuramoyl-tripeptide--D-alanyl-D-alanine ligase: murF (N6H18_04625).
  UDPMurNAc(oyl-L-Ala-D-gamma-Glu-L-Lys-D-Ala-D-Ala) + di-trans,poly-cis-Undecaprenyl phosphate => MurAc(oyl-L-Ala-D-gamma-Glu-L-Lys-D-Ala-D-Ala)-diphospho-undecaprenol. UDPMurNAc(oyl-L-Ala-D-gamma-Glu-L-Lys-D-Ala-D-Ala) + di-trans,poly-cis-Undecaprenyl phosphate <=> UMP + MurAc(oyl-L-Ala-D-gamma-Glu-L-Lys-D-Ala-D-Ala)-diphospho-undecaprenol (R05629, EC 2.7.8.13). Catalysed by phospho-N-acetylmuramoyl-pentapeptide-transferase: mraY (N6H18_10295).
  MurAc(oyl-L-Ala-D-gamma-Glu-L-Lys-D-Ala-D-Ala)-diphospho-undecaprenol => Undecaprenyl-diphospho-N-acetylmuramoyl-(N-acetylglucosamine)-L-alanyl-gamma-D-glutamyl-L-lysyl-D-alanyl-D-alanine. MurAc(oyl-L-Ala-D-gamma-Glu-L-Lys-D-Ala-D-Ala)-diphospho-undecaprenol + UDP-N-acetyl-alpha-D-glucosamine <=> Undecaprenyl-diphospho-N-acetylmuramoyl-(N-acetylglucosamine)-L-alanyl-gamma-D-glutamyl-L-lysyl-D-alanyl-D-alanine + UDP (R05662, EC 2.4.1.227). Catalysed by UDP-N-acetylglucosamine--N-acetylmuramyl-(pentapeptide) pyrophosphoryl-undecaprenol N-acetylglucosamine transferase: murG (N6H18_10310).
  UDP-N-acetylmuramoyl-L-alanyl-D-glutamate => UDP-N-acetylmuramoyl-L-alanyl-gamma-D-glutamyl-meso-2,6-diaminopimelate. ATP + UDP-N-acetylmuramoyl-L-alanyl-D-glutamate + meso-2,6-Diaminoheptanedioate <=> ADP + Orthophosphate + UDP-N-acetylmuramoyl-L-alanyl-gamma-D-glutamyl-meso-2,6-diaminopimelate (R02788, EC 6.3.2.13). Catalysed by UDP-N-acetylmuramoyl-L-alanyl-D-glutamate--2,6-diaminopimelate ligase: N6H18_10290.
  UDP-N-acetylmuramoyl-L-alanyl-gamma-D-glutamyl-meso-2,6-diaminopimelate + D-Alanyl-D-alanine => UDP-N-acetylmuramoyl-L-alanyl-D-glutamyl-6-carboxy-L-lysyl-D-alanyl-D-alanine. ATP + UDP-N-acetylmuramoyl-L-alanyl-gamma-D-glutamyl-meso-2,6-diaminopimelate + D-Alanyl-D-alanine <=> ADP + Orthophosphate + UDP-N-acetylmuramoyl-L-alanyl-D-glutamyl-6-carboxy-L-lysyl-D-alanyl-D-alanine (R04617, EC 6.3.2.10). Catalysed by Alr-MurF fusion protein: N6H18_01540; UDP-N-acetylmuramoyl-tripeptide--D-alanyl-D-alanine ligase: murF.
  UDP-N-acetylmuramoyl-L-alanyl-D-glutamyl-6-carboxy-L-lysyl-D-alanyl-D-alanine + di-trans,poly-cis-Undecaprenyl phosphate => Undecaprenyl-diphospho-N-acetylmuramoyl-L-alanyl-D-glutamyl-meso-2,6-diaminopimeloyl-D-alanyl-D-alanine. UDP-N-acetylmuramoyl-L-alanyl-D-glutamyl-6-carboxy-L-lysyl-D-alanyl-D-alanine + di-trans,poly-cis-Undecaprenyl phosphate <=> UMP + Undecaprenyl-diphospho-N-acetylmuramoyl-L-alanyl-D-glutamyl-meso-2,6-diaminopimeloyl-D-alanyl-D-alanine (R05630, EC 2.7.8.13). Catalysed by phospho-N-acetylmuramoyl-pentapeptide-transferase: mraY.
  Undecaprenyl-diphospho-N-acetylmuramoyl-L-alanyl-D-glutamyl-meso-2,6-diaminopimeloyl-D-alanyl-D-alanine => Undecaprenyl-diphospho-N-acetylmuramoyl-(N-acetylglucosamine)-L-alanyl-D-glutamyl-meso-2,6-diaminopimeloyl-D-alanyl-D-alanine. Undecaprenyl-diphospho-N-acetylmuramoyl-L-alanyl-D-glutamyl-meso-2,6-diaminopimeloyl-D-alanyl-D-alanine + UDP-N-acetyl-alpha-D-glucosamine <=> Undecaprenyl-diphospho-N-acetylmuramoyl-(N-acetylglucosamine)-L-alanyl-D-glutamyl-meso-2,6-diaminopimeloyl-D-alanyl-D-alanine + UDP (R05032, EC 2.4.1.227). Catalysed by UDP-N-acetylglucosamine--N-acetylmuramyl-(pentapeptide) pyrophosphoryl-undecaprenol N-acetylglucosamine transferase: murG.
  UDP-N-acetyl-3-(1-carboxyvinyl)-D-glucosamine => UDP-N-acetylmuramate. UDP-N-acetylmuramate + NADP+ <=> UDP-N-acetyl-3-(1-carboxyvinyl)-D-glucosamine + NADPH + H+ (R03192, EC 1.3.1.98). Catalysed by UDP-N-acetylmuramate dehydrogenase: murB.
  D-Alanine <=> D-Alanyl-D-alanine. ATP + 2 D-Alanine <=> ADP + Orthophosphate + D-Alanyl-D-alanine (R01150, EC 6.3.2.4). Catalysed by D-alanine-D-alanine ligase: ddlA (N6H18_13875).
  trans,trans-Farnesyl diphosphate => di-trans,poly-cis-Undecaprenyl diphosphate. trans,trans-Farnesyl diphosphate + 8 Isopentenyl diphosphate <=> di-trans,poly-cis-Undecaprenyl diphosphate + 8 Diphosphate (R06447, EC 2.5.1.31). Catalysed by undecaprenyl diphosphate synthase: N6H18_07030.
  di-trans,poly-cis-Undecaprenyl diphosphate => di-trans,poly-cis-Undecaprenyl phosphate. di-trans,poly-cis-Undecaprenyl diphosphate + H2O <=> di-trans,poly-cis-Undecaprenyl phosphate + Orthophosphate (R05627, EC 3.6.1.27). Catalysed by undecaprenyl-diphosphatase: N6H18_07800.

Other genes on the map
  pbpC (N6H18_06040): penicillin-binding protein 1C [K05367; EC 2.4.99.28]
  N6H18_10305: FtsW/RodA/SpoVE family cell cycle protein [K03588; EC 2.4.99.28]
  rodA (N6H18_06630): rod shape-determining protein RodA [K05837; EC 2.4.99.28]
  N6H18_06635: penicillin-binding transpeptidase domain-containing protein [K05515; EC 3.4.16.4]
